A KEGG organism pathway
Organism: Allobosea sp. Tri-49 (Prokaryotes > Bacteria > Alphaproteobacteria > Allobosea)
Projected from a reference pathway through KEGG orthologs, so not all of it need apply to this organism.

Reaction sequence 1
Step 1: Nitrate <=> Nitrite. Nitrite + Acceptor + H2O <=> Nitrate + Reduced acceptor (R00798, EC 1.7.99.-). Catalysed by assimilatory nitrate reductase catalytic subunit: BLM15_08645.
Step 2: Nitrite => Ammonia. Ammonia + 2 H2O + 6 Oxidized ferredoxin <=> Nitrite + 6 Reduced ferredoxin + 6 H+ (R00790, EC 1.7.7.1). Catalysed by ferredoxin-nitrite reductase: nirA (BLM15_08630). Alternatively: Ammonia + 3 NAD+ + 2 H2O <=> Nitrite + 3 NADH + 3 H+ (R00787, EC 1.7.1.4). Catalysed by nitrite reductase [NAD(P)H] large subunit: BLM15_08650. Alternatively: Ammonia + 3 NADP+ + 2 H2O <=> Nitrite + 3 NADPH + 3 H+ (R00789, EC 1.7.1.4). Catalysed by nitrite reductase [NAD(P)H] large subunit: BLM15_08650.

Further reactions
Ammonia => L-Glutamine. ATP + L-Glutamate + Ammonia <=> ADP + Orthophosphate + L-Glutamine (R00253, EC 6.3.1.2). Catalysed by glutamine synthetase: BLM15_06580.
L-Glutamate <=> Ammonia. L-Glutamate + NAD+ + H2O <=> 2-Oxoglutarate + Ammonia + NADH + H+ (R00243, EC 1.4.1.2). Catalysed by glutamate dehydrogenase: BLM15_21500.
L-Glutamate <=> Ammonia. L-Glutamate + NADP+ + H2O <=> 2-Oxoglutarate + Ammonia + NADPH + H+ (R00248, EC 1.4.1.13). Catalysed by glutamate synthase (NADPH) large chain: BLM15_23600; glutamate synthase (NADPH) small chain: gltD (BLM15_23595).
L-Glutamine => L-Glutamate. 2 L-Glutamate + NADP+ <=> L-Glutamine + 2-Oxoglutarate + NADPH + H+ (R00114, EC 1.4.1.13). Catalysed by glutamate synthase (NADPH) large chain: BLM15_23600; glutamate synthase (NADPH) small chain: gltD.
CO2 => HCO3-. HCO3- + H+ <=> CO2 + H2O (R10092, EC 4.2.1.1). Catalysed by carbonic anhydrase: BLM15_21060, BLM15_26630; carbonic anhydrase: BLM15_09800.
HCO3- + Cyanate => Carbamate. Cyanate + H+ + HCO3- <=> CO2 + Carbamate (R03546, EC 4.2.1.104). Catalysed by cyanate lyase: BLM15_27520.
2-Nitropropane => Nitrite. Ethylnitronate + Oxygen + Reduced FMN <=> Acetaldehyde + Nitrite + FMN + H2O (R00025, EC 1.13.12.16). Catalysed by nitronate monooxygenase: BLM15_10695, BLM15_14340.

Other genes on the map
BLM15_08655: bicarbonate-binding protein [K15576]
BLM15_08640: nitrate ABC transporter, permease protein [K15577]
BLM15_08635: nitrate ABC transporter ATP-binding protein [K15578; EC 7.3.2.4]

This pathway is Nitrogen metabolism - Allobosea sp. Tri-49.
KEGG pathway boi00910
Class: Metabolism > Energy metabolism

Modules complete in this genome
Assimilatory nitrate reduction, nitrate => ammonia (M00531)
